Coenzyme A biosynthesis in Fictibacillus solisalsi

Class: Cofactor biosynthesis. Proteins placed by automatic annotation (unreviewed entries).

Sub-pathway: CoA from (R)-pantothenate
Step 1 of 5: pantothenate kinase (EC 2.7.1.33). Genes: coaA (SAMN04488137_0723, A0A1G9U6V7), coaX (SAMN04488137_4910, A0A1H0CFG5)
  (R)-pantothenate + ATP = (R)-4'-phosphopantothenate + ADP + H(+) [RHEA:16373]
Step 3 of 5: phosphopantothenoylcysteine decarboxylase (EC 4.1.1.36); phosphopantothenate--cysteine ligase (CTP) (EC 6.3.2.5). Genes: coaBC (SAMN04488137_1165, A0A1G9UUP4)
  N-[(R)-4-phosphopantothenoyl]-L-cysteine + H(+) = (R)-4'-phosphopantetheine + CO2 [RHEA:16793]
  (R)-4'-phosphopantothenate + L-cysteine + CTP = N-[(R)-4-phosphopantothenoyl]-L-cysteine + CMP + diphosphate + H(+) [RHEA:19397]
Step 4 of 5: pantetheine-phosphate adenylyltransferase (EC 2.7.7.3). Genes: coaD (SAMN04488137_1103, A0A1G9URI1)
  (R)-4'-phosphopantetheine + ATP + H(+) = 3'-dephospho-CoA + diphosphate [RHEA:19801]
Step 5 of 5: dephospho-CoA kinase (EC 2.7.1.24). Genes: coaE (SAMN04488137_2447, A0A1G9WXJ1)
  3'-dephospho-CoA + ATP = ADP + CoA + H(+) [RHEA:18245]
